Protein lipoylation via endogenous pathway in Streptomyces variegatus

Class: Protein modification. Proteins placed by automatic annotation (unreviewed entries).

Sub-pathway: protein N(6)-(lipoyl)lysine from octanoyl-[acyl-carrier-protein]
Step 1 of 2: lipoyl(octanoyl) transferase (EC 2.3.1.181). Genes: lipB (UK15_09350, A0A0M2GUI8)
  octanoyl-[ACP] + L-lysyl-[protein] = N(6)-octanoyl-L-lysyl-[protein] + holo-[ACP] + H(+) [RHEA:17665]
Step 2 of 2: lipoyl synthase (EC 2.8.1.8). Genes: lipA (UK15_09345, A0A0M2GWH8)
  [[Fe-S] cluster scaffold protein carrying a second [4Fe-4S](2+) cluster] + N(6)-octanoyl-L-lysyl-[protein] + 2 oxidized [2Fe-2S]-[ferredoxin] + 2 S-adenosyl-L-methionine + 4 H(+) = [[Fe-S] cluster scaffold protein] + N(6)-[(R)-dihydrolipoyl]-L-lysyl-[protein] + 4 Fe(3+) + 2 hydrogen sulfide + 2 5'-deoxyadenosine + 2 L-methionine + 2 reduced [2Fe-2S]-[ferredoxin] [RHEA:16585]
